Organism: Marilutibacter aestuarii. Proteins placed by automatic annotation (unreviewed entries).

Sub-pathway: 2-hydroxy-3-oxobutyl phosphate from D-ribulose 5-phosphate
Step 1 of 1: 3,4-dihydroxy-2-butanone-4-phosphate synthase (EC 4.1.99.12). Genes: ribB (FKV25_14710, A0A507ZSK4)
  D-ribulose 5-phosphate = (2S)-2-hydroxy-3-oxobutyl phosphate + formate + H(+) [RHEA:18457]

Sub-pathway: 5-amino-6-(D-ribitylamino)uracil from GTP
Step 2 of 4: diaminohydroxyphosphoribosylaminopyrimidine deaminase (EC 3.5.4.26); 5-amino-6-(5-phosphoribosylamino)uracil reductase (EC 1.1.1.193). Genes: ribD (FKV25_14695, A0A507ZUQ2)
  2,5-diamino-6-hydroxy-4-(5-phosphoribosylamino)-pyrimidine + H2O + H(+) = 5-amino-6-(5-phospho-D-ribosylamino)uracil + NH4(+) [RHEA:21868]
  5-amino-6-(5-phospho-D-ribitylamino)uracil + NADP(+) = 5-amino-6-(5-phospho-D-ribosylamino)uracil + NADPH + H(+) [RHEA:17845]

Sub-pathway: riboflavin from 2-hydroxy-3-oxobutyl phosphate and 5-amino-6-(D-ribitylamino)uracil
Step 1 of 2: 6,7-dimethyl-8-ribityllumazine synthase (EC 2.5.1.78). Genes: ribH (FKV25_14715, A0A507ZWA0)
  (2S)-2-hydroxy-3-oxobutyl phosphate + 5-amino-6-(D-ribitylamino)uracil = 6,7-dimethyl-8-(1-D-ribityl)lumazine + phosphate + 2 H2O + H(+) [RHEA:26152]

Pathway: riboflavin biosynthesis (cofactor biosynthesis) in Marilutibacter aestuarii.
